Organism: Oryza sativa ssp. indica
Source: MapMan bin assignment (PLAZA 5.0)

Genes assigned to this bin (1):
- OsR498G1018862000.01

MapMan bin: Protein homeostasis > ubiquitin-proteasome system > ubiquitin-fold protein conjugation > Cullin-based ubiquitylation complexes > CUL4-DDB1 E3 ubiquitin ligase complexes > substrate adaptor activities > substrate adaptor (OZS3)
Identifier: 19.2.2.8.3.4.1
Parent bin: Protein homeostasis > ubiquitin-proteasome system > ubiquitin-fold protein conjugation > Cullin-based ubiquitylation complexes > CUL4-DDB1 E3 ubiquitin ligase complexes > substrate adaptor activities
